Iron-sulfur cluster biosynthesis in Azotobacter chroococcum NCIMB 8003

Class: Cofactor biosynthesis. Proteins placed by automatic annotation (unreviewed entries).

Member: cysteine desulfurase (EC 2.8.1.7). Genes: iscS (Achr_10050, A0A0C4WKB0)
  (sulfur carrier)-H + L-cysteine = (sulfur carrier)-SH + L-alanine [RHEA:43892]
